IMP biosynthesis via de novo pathway in Rathayibacter tanaceti

Class: Purine metabolism. Proteins placed by automatic annotation (unreviewed entries).

Sub-pathway: IMP from 5-formamido-1-(5-phospho-D-ribosyl)imidazole-4-carboxamide
Step 1 of 1: IMP cyclohydrolase (EC 3.5.4.10); phosphoribosylaminoimidazolecarboxamide formyltransferase (EC 2.1.2.3). Genes: purH (ACH61_00748, A0A166IBL1)
  IMP + H2O = 5-formamido-1-(5-phospho-D-ribosyl)imidazole-4-carboxamide [RHEA:18445]
  (6R)-10-formyltetrahydrofolate + 5-amino-1-(5-phospho-beta-D-ribosyl)imidazole-4-carboxamide = 5-formamido-1-(5-phospho-D-ribosyl)imidazole-4-carboxamide + (6S)-5,6,7,8-tetrahydrofolate [RHEA:22192]

Sub-pathway: N(1)-(5-phospho-D-ribosyl)glycinamide from 5-phospho-alpha-D-ribose 1-diphosphate
Step 1 of 2: amidophosphoribosyltransferase (EC 2.4.2.14). Genes: purF (ACH61_01622, A0A166HW79)
  5-phospho-beta-D-ribosylamine + L-glutamate + diphosphate = 5-phospho-alpha-D-ribose 1-diphosphate + L-glutamine + H2O [RHEA:14905]
Step 2 of 2: phosphoribosylamine--glycine ligase (EC 6.3.4.13). Genes: purD (ACH61_01616, A0A162J2H6)
  5-phospho-beta-D-ribosylamine + glycine + ATP = N(1)-(5-phospho-beta-D-ribosyl)glycinamide + ADP + phosphate + H(+) [RHEA:17453]

Sub-pathway: N(2)-formyl-N(1)-(5-phospho-D-ribosyl)glycinamide from N(1)-(5-phospho-D-ribosyl)glycinamide (10-formyl THF route)
Step 1 of 1: phosphoribosylglycinamide formyltransferase 1 (EC 2.1.2.2). Genes: purN (ACH61_00749, A0A166IBL9)
  N(1)-(5-phospho-beta-D-ribosyl)glycinamide + (6R)-10-formyltetrahydrofolate = N(2)-formyl-N(1)-(5-phospho-beta-D-ribosyl)glycinamide + (6S)-5,6,7,8-tetrahydrofolate + H(+) [RHEA:15053]

Sub-pathway: 5-amino-1-(5-phospho-D-ribosyl)imidazole from N(2)-formyl-N(1)-(5-phospho-D-ribosyl)glycinamide
Step 1 of 2: phosphoribosylformylglycinamidine synthase (EC 6.3.5.3). Genes: purS (ACH61_02586, A0A166HBG4), purL (ACH61_01515, A0A166HZ22)
  N(2)-formyl-N(1)-(5-phospho-beta-D-ribosyl)glycinamide + L-glutamine + ATP + H2O = 2-formamido-N(1)-(5-O-phospho-beta-D-ribosyl)acetamidine + L-glutamate + ADP + phosphate + H(+) [RHEA:17129]
Step 1 of 2: phosphoribosylformylglycinamidine synthase (EC 6.3.5.3); glutaminase (EC 3.5.1.2). Genes: purQ (ACH61_02587, A0A162F803)
  N(2)-formyl-N(1)-(5-phospho-beta-D-ribosyl)glycinamide + L-glutamine + ATP + H2O = 2-formamido-N(1)-(5-O-phospho-beta-D-ribosyl)acetamidine + L-glutamate + ADP + phosphate + H(+) [RHEA:17129]
  L-glutamine + H2O = L-glutamate + NH4(+) [RHEA:15889]
Step 2 of 2: phosphoribosylformylglycinamidine cyclo-ligase (EC 6.3.3.1). Genes: purM (ACH61_01624, A0A166HW91)
  2-formamido-N(1)-(5-O-phospho-beta-D-ribosyl)acetamidine + ATP = 5-amino-1-(5-phospho-beta-D-ribosyl)imidazole + ADP + phosphate + H(+) [RHEA:23032]

Sub-pathway: 5-amino-1-(5-phospho-D-ribosyl)imidazole-4-carboxylate from 5-amino-1-(5-phospho-D-ribosyl)imidazole (N5-CAIR route)
Step 1 of 2: 5-(carboxyamino)imidazole ribonucleotide synthase (EC 6.3.4.18). Genes: purK (ACH61_02055, A0A162GPR2)
  5-amino-1-(5-phospho-beta-D-ribosyl)imidazole + hydrogencarbonate + ATP = 5-carboxyamino-1-(5-phospho-D-ribosyl)imidazole + ADP + phosphate + 2 H(+) [RHEA:19317]
Step 2 of 2: 5-(carboxyamino)imidazole ribonucleotide mutase (EC 5.4.99.18). Genes: purE (ACH61_02054, A0A162J1H8)
  5-carboxyamino-1-(5-phospho-D-ribosyl)imidazole + H(+) = 5-amino-1-(5-phospho-D-ribosyl)imidazole-4-carboxylate [RHEA:13193]

Sub-pathway: 5-amino-1-(5-phospho-D-ribosyl)imidazole-4-carboxamide from 5-amino-1-(5-phospho-D-ribosyl)imidazole-4-carboxylate
Step 1 of 2: phosphoribosylaminoimidazolesuccinocarboxamide synthase (EC 6.3.2.6). Genes: purC (ACH61_02482, A0A166HDF0)
  5-amino-1-(5-phospho-D-ribosyl)imidazole-4-carboxylate + L-aspartate + ATP = (2S)-2-[5-amino-1-(5-phospho-beta-D-ribosyl)imidazole-4-carboxamido]succinate + ADP + phosphate + 2 H(+) [RHEA:22628]

Sub-pathway: formate from 10-formyl-5,6,7,8-tetrahydrofolate
Step 1 of 1: formyltetrahydrofolate deformylase (EC 3.5.1.10). Genes: purU (ACH61_03150, A0A166H1A7)
  (6R)-10-formyltetrahydrofolate + H2O = (6S)-5,6,7,8-tetrahydrofolate + formate + H(+) [RHEA:19833]
